gibberellin biosynthesis III (early C-13 hydroxylation)

Organism: Eutrema salsugineum
Source: EsalsugineumCyc enzyme list, placed on PMN pathways by enzyme name (computationally predicted pathway/genome database)

Identifier: PWY-5035
Pathway class: Gibberellin biosynthesis
Linked pathways: gibberellin A12 -> GA12 biosynthesis
Evidence in the reference record: experimental

Summary (from the reference record of this pathway):
General Information: At the time of this review, 136 fully characterized gibberellins (starting with GA1 [PMID 5638147]) have been identified in more than a hundred vascular plant species, seven bacteria and seven fungi [PMID 11986764]. Of these gibberellins only a few have biological activity. Many of the GAs identified early in the history of the discovery of these hormones are the ones which possess the highest biological activity. These include GA1, GA3, GA4, GA5, GA6 and GA7. GA1 is the most active GA for stem elongation in Zea mays and Pisum sativum, while GA4 is the most active GA in Cucurbitaceae and in Arabidopsis thaliana. GA3 (gibberellic acid), on the other hand, has been identified in more than 40 plants and is the major GA in the fungus Gibberella fujikuroi. GA3 is used commercially to promote seed germination, stem elongation and fruit growth. In Lolium, GA5 and GA6 have been shown to enhance flowering, whilst GA1 and GA4 enhanced stem elongation [PMID 12475622]. Gibberellins are diterpenes which, in higher plants, are synthesized in the plastids from glyceraldehyde-3-phosphate and pyruvate via the isopentenyl diphosphate (IPP). They all have either 19 or 20 carbon units grouped into either four or five ring systems (see C20 skeleton and C19 skeleton, respectively). The fifth ring is a lactone ring. GAs containing a tetracyclic ent-gibberellane structure (C20 skeleton) are called C20-GAs, whereas GAs containing a pentacyclic 20-nor-ent-gibberellane structure (C19 skeleton) are called C19-GAs. C20-GAs do not usually have biological activity but can be metabolized to active C19-GAs (note that not all C19-GAs are bioactive). Gibberellins are believed to be synthesized in young tissues of the shoot and also the developing seed. It is uncertain whether young root tissues also produce gibberellins. There is also some evidence that leaves may be the source of some biosynthesis.Active gibberellins show many physiological effects, each depending on the type of gibberellin present as well as the species of plant. Some of the physiological processes stimulated by gibberellins are: i) stimulation of stem elongation by stimulating cell division and elongation, ii) stimulation of bolting/flowering in response to long days, iii) interruption of seed dormancy in plants requiring stratification or light to induce germination, iv) stimulation of enzyme production (α-amylases) in germinating cereal grains for mobilization of seed reserves, v) induction of maleness in dioecious flowers (sex expression), vi) parthenocarpic (seedless) fruit development, and vii) delay of senescence in leaves and citrus fruits. Certain commercial chemicals which are used to stunt growth do so in part because they block the synthesis of gibberellins. Some of these chemicals are phosphon D, amo-1618, cycocel, ancymidol and paclobutrazol (more inhibitors of GA biosynthesis can be found in ). During active growth, the plant will maintain gibberellin homeostasis by metabolizing most gibberellins by rapid hydroxylation to inactive conjugates. Active gibberellin A3 is degraded much slower which helps to explain the symptoms observed in the disease bakanae caused by the rice pathogen Gibberella fujikuroi. This pathogen produces large amounts of GA3 which it secretes. Inactive conjugates might be stored or translocated via the phloem and xylem before their release (activation) at the proper time and in the proper tissue. This Pathway: GA12, the first true gibberellin is synthesized in plastids (see GA12 biosynthesis). It is then further oxidized in the cytosol to a wide range of gibberellins. Depending on the sequence of hydroxylation at the 3β- and 13-positions, parallel pathways branch from GA12 to the C19-GAs, the number and prevalence of these branch pathways varying from species to species. The presence of the early 13-hydroxylation branch pathway, a pathway originating from GA12 via GA53 and leading to the hydroxylated C19 GA1 has been demonstrated in many species including maize, rice, pea and Arabidopsis thaliana [PMID 10557253, 11117879, 9154988, 7630935]. Enzymes: The reactions of this pathway are catalyzed by 2-oxoglutarate-dependent dioxygenases. The first step of this pathway is performed by a gibberellin 13-hydroxylase which to date has not been identified in any of the plant species studied. This elusive enzyme allows for the conversion of GA12 to GA53. The following enzyme of this pathway, gibberellin 20-oxidase, catalyzes the removal of C-20, thereby forming the C19-skeleton in GA20. This enzyme performs the sequential oxidation of C-20 to the alcohol and aldehyde, followed by the removal of the C atom through formation of the 4, 10-lactone ring. The alcohol intermediate (GA44) must be in its open lactone form (free alcohol) to be catalyzed by the enzyme. It is however extracted from plants in its closed δ-lactone form (GIBBERELLIN-44) which is no longer oxidized by GA20-oxidases. Although it is not certain whether this form occurs naturally in planta or is an artifact of the extraction procedure, it is interesting to note that spinach cell-free extracts contain an enzyme able to catalyze the conversion of the δ-lactone form to its free alcohol form. Additional oxidation reactions leading to the formation of growth-active GAs such as GA1 are performed by gibberellin 3-oxidases which, depending on the species, are varyingly regiospecific.

Reaction steps:
1. gibberellin A12 + a reduced [NADPH-hemoprotein reductase] + dioxygen => gibberellin A53 + an oxidized [NADPH-hemoprotein reductase] + H2O (EC 1.14.14; RXN1F-143)
   enzyme: gibberellin C13 oxidase, encoded by THHALV10005302M.G, THHALV10003974M.G
2. gibberellin A53 + 2-oxoglutarate + dioxygen => gibberellin44 (open lactone form) + CO2 + succinate (EC 1.14.11; RXN1F-167)
   enzyme: (gibberellin-53), 2-oxoglutarate:oxygen oxidoreductase, encoded by THHALV10025716M.G, THHALV10015436M.G, THHALV10013824M.G, THHALV10021046M.G, THHALV10025434M.G, THHALV10012190M.G, THHALV10023837M.G
3. gibberellin44 (open lactone form) + 2-oxoglutarate + dioxygen => H2O + gibberellin A19 + succinate + CO2 (EC 1.14.11.12; RXN1F-168)
   enzyme: (gibberellin-44), 2-oxoglutarate:oxygen oxidoreductase, encoded by THHALV10025716M.G, THHALV10015436M.G, THHALV10013824M.G, THHALV10021046M.G, THHALV10025434M.G, THHALV10012190M.G, THHALV10023837M.G
4. gibberellin A19 + 2-oxoglutarate + dioxygen => H+ + gibberellin A20 + 2 CO2 + succinate (EC 1.14.11; RXN1F-169)
   enzyme: (gibberellin-19), 2-oxoglutarate:oxygen oxidoreductase, encoded by THHALV10025716M.G, THHALV10015436M.G, THHALV10013824M.G, THHALV10021046M.G, THHALV10025434M.G, THHALV10012190M.G, THHALV10023837M.G
5. gibberellin A20 + 2-oxoglutarate + dioxygen => gibberellin A1 + succinate + CO2 (EC 1.14.11.15; RXN1F-170)
   no enzyme is linked to this step in the database
6. gibberellin A19 + 2-oxoglutarate + dioxygen => H+ + gibberellin A17 + succinate + CO2 (EC 1.14.11; RXN1F-101)
   no enzyme is linked to this step in the database
   follows step 3
7. H+ + gibberellin44 (open lactone form) + 2-oxoglutarate + dioxygen => gibberellin A38 + succinate + CO2 + H2O (EC 1.14.11; RXN-6524)
   no enzyme is linked to this step in the database
   follows step 2

Genes (9): THHALV10005302M.G, THHALV10003974M.G, THHALV10025716M.G, THHALV10015436M.G, THHALV10013824M.G, THHALV10021046M.G, THHALV10025434M.G, THHALV10012190M.G, THHALV10023837M.G
